TCA cycle, glyoxylate bypass in Methylobacterium nodulans ORS 2060

Genome GCF_000022085.1 (Alphaproteobacteria); 1 of 2 orthologous groups present.

- AceB, Malate synthase (COG2225; EC 2.3.3.9): MNOD_RS00890 (WP_015926946.1, 732 aa)
  glyoxylate + acetyl-CoA + H2O = (S)-malate + CoA + H(+)
Not found in this genome: AceA (COG2224)
